Organism: Nocardia flavorosea. Proteins placed by automatic annotation (unreviewed entries).

Member. Genes: hypF (HGA15_24940, A0A846YPL8)
  C-terminal L-cysteinyl-[HypE protein] + carbamoyl phosphate + ATP + H2O = C-terminal S-carboxamide-L-cysteinyl-[HypE protein] + AMP + phosphate + diphosphate + H(+) [RHEA:55636]

Pathway: [NiFe] hydrogenase maturation (protein modification) in Nocardia flavorosea.
